# Glycolysis / Gluconeogenesis - Pleomorphomonas sp. SM30
KEGG pathway pleo00010
Organism: Pleomorphomonas sp. SM30 (Prokaryotes > Bacteria > Alphaproteobacteria > Pleomorphomonas)
The steps and any description are KEGG's general ones. This genome's genes are matched to them by orthology.
Class: Metabolism > Carbohydrate metabolism

Glycolysis is the process of converting glucose into pyruvate and generating small amounts of ATP (energy) and NADH (reducing power). It is a central pathway that produces important precursor metabolites: six-carbon compounds of glucose-6P and fructose-6P and three-carbon compounds of glycerone-P, glyceraldehyde-3P, glycerate-3P, phosphoenolpyruvate, and pyruvate. Acetyl-CoA, another important precursor metabolite, is produced by oxidative decarboxylation of pyruvate. When the enzyme genes of this pathway are examined in completely sequenced genomes, the reaction steps of three-carbon compounds from glycerone-P to pyruvate form a conserved core module, which is found in almost all organisms and which sometimes contains operon structures in bacterial genomes. Gluconeogenesis is a synthesis pathway of glucose from noncarbohydrate precursors. It is essentially a reversal of glycolysis with minor variations of alternative paths.

Glycolysis (Embden-Meyerhof pathway), glucose => pyruvate (module M00001, complete in this genome)
1) alpha-D-Glucose => alpha-D-Glucose 6-phosphate. ATP + alpha-D-Glucose <=> ADP + alpha-D-Glucose 6-phosphate (R01786, EC 2.7.1.2). Catalysed by glucokinase: glk (OHA_1_02806); glucokinase: glkA_2 (OHA_1_03130).
2) alpha-D-Glucose 6-phosphate <=> D-Fructose 6-phosphate (R13199, EC 5.3.1.9). Catalysed by glucose-6-phosphate isomerase: pgi (OHA_1_04370).
3) D-Fructose 6-phosphate => D-Fructose 1,6-bisphosphate. ATP + D-Fructose 6-phosphate <=> ADP + D-Fructose 1,6-bisphosphate (R00756, EC 2.7.1.11). Catalysed by 6-phosphofructokinase 2: pfkB (OHA_1_01243).
4) D-Fructose 1,6-bisphosphate <=> Glycerone phosphate + D-Glyceraldehyde 3-phosphate (R01068, EC 4.1.2.13). Catalysed by fructose-bisphosphate aldolase, class II: fba (OHA_1_04309).
5) Glycerone phosphate <=> D-Glyceraldehyde 3-phosphate. D-Glyceraldehyde 3-phosphate <=> Glycerone phosphate (R01015, EC 5.3.1.1). Catalysed by triosephosphate isomerase (TIM): tpiA (OHA_1_00195).
6) D-Glyceraldehyde 3-phosphate <=> 3-Phospho-D-glyceroyl phosphate. D-Glyceraldehyde 3-phosphate + Orthophosphate + NAD+ <=> 3-Phospho-D-glyceroyl phosphate + NADH + H+ (R01061, EC 1.2.1.12). Catalysed by glyceraldehyde 3-phosphate dehydrogenase (phosphorylating): gapA (OHA_1_03706).
7) 3-Phospho-D-glyceroyl phosphate <=> 3-Phospho-D-glycerate. ATP + 3-Phospho-D-glycerate <=> ADP + 3-Phospho-D-glyceroyl phosphate (R01512, EC 2.7.2.3). Catalysed by phosphoglycerate kinase: pgk (OHA_1_03707).
8) 3-Phospho-D-glycerate <=> 2-Phospho-D-glycerate. 2-Phospho-D-glycerate <=> 3-Phospho-D-glycerate (R01518, EC 5.4.2.11). Catalysed by 2,3-bisphosphoglycerate-dependent phosphoglycerate mutase: gpmA (OHA_1_03595).
9) 2-Phospho-D-glycerate <=> Phosphoenolpyruvate. 2-Phospho-D-glycerate <=> Phosphoenolpyruvate + H2O (R00658, EC 4.2.1.11). Catalysed by enolase 1/2/3: eno (OHA_1_00567).
10) Phosphoenolpyruvate => Pyruvate. ATP + Pyruvate <=> ADP + Phosphoenolpyruvate (R00200, EC 2.7.1.40). Catalysed by pyruvate kinase: pyk (OHA_1_04046), pykF (OHA_1_03532).

Gluconeogenesis, oxaloacetate => fructose-6P (module M00003, complete in this genome)
1) Oxaloacetate => Phosphoenolpyruvate. ATP + Oxaloacetate <=> ADP + Phosphoenolpyruvate + CO2 (R00341, EC 4.1.1.49). Catalysed by phosphoenolpyruvate carboxykinase (ATP): pckA (OHA_1_01864).
2) Phosphoenolpyruvate <=> 2-Phospho-D-glycerate. Reaction R00658 (eno), as in step 9 of module M00001.
3) 2-Phospho-D-glycerate <=> 3-Phospho-D-glycerate. Reaction R01518 (gpmA), as in step 8 of module M00001.
4) 3-Phospho-D-glycerate <=> 3-Phospho-D-glyceroyl phosphate. Reaction R01512 (pgk), as in step 7 of module M00001.
5) 3-Phospho-D-glyceroyl phosphate <=> D-Glyceraldehyde 3-phosphate. Reaction R01061 (gapA), as in step 6 of module M00001.
6) D-Glyceraldehyde 3-phosphate <=> Glycerone phosphate. Reaction R01015 (tpiA), as in step 5 of module M00001.
7) Glycerone phosphate + D-Glyceraldehyde 3-phosphate <=> D-Fructose 1,6-bisphosphate. Reaction R01068 (fba), as in step 4 of module M00001.
8) D-Fructose 1,6-bisphosphate => D-Fructose 6-phosphate. D-Fructose 1,6-bisphosphate + H2O <=> D-Fructose 6-phosphate + Orthophosphate (R00762, EC 3.1.3.11). Catalysed by fructose-1,6-bisphosphatase I: fbp (OHA_1_04311); fructose-1,6-bisphosphatase II / sedoheptulose-1,7-bisphosphatase: glpX (OHA_1_00833).

Pyruvate oxidation, pyruvate => acetyl-CoA (module M00307, complete in this genome)
1) Pyruvate + Thiamin diphosphate => 2-(alpha-Hydroxyethyl)thiamine diphosphate. Pyruvate + Thiamin diphosphate <=> 2-(alpha-Hydroxyethyl)thiamine diphosphate + CO2 (R00014, EC 1.2.4.1). Catalysed by pyruvate dehydrogenase E1 component subunit alpha: acoA (OHA_1_00755); pyruvate dehydrogenase E1 component subunit beta: acoB (OHA_1_00757); pyruvate dehydrogenase E1 component: aceE (OHA_1_03525).
2) 2-(alpha-Hydroxyethyl)thiamine diphosphate + Enzyme N6-(lipoyl)lysine <=> [Dihydrolipoyllysine-residue acetyltransferase] S-acetyldihydrolipoyllysine + Thiamin diphosphate (R03270, EC 1.2.4.1). Catalysed by pyruvate dehydrogenase E1 component subunit alpha: acoA; pyruvate dehydrogenase E1 component subunit beta: acoB; pyruvate dehydrogenase E1 component: aceE.
3) [Dihydrolipoyllysine-residue acetyltransferase] S-acetyldihydrolipoyllysine <=> Acetyl-CoA + Enzyme N6-(dihydrolipoyl)lysine. Acetyl-CoA + Enzyme N6-(dihydrolipoyl)lysine <=> CoA + [Dihydrolipoyllysine-residue acetyltransferase] S-acetyldihydrolipoyllysine (R02569, EC 2.3.1.12). Catalysed by pyruvate dehydrogenase E2 component (dihydrolipoyllysine-residue acetyltransferase): aceF (OHA_1_00758).
- Alternative to steps 1-3: Pyruvate => Acetyl-CoA. Pyruvate + CoA + NAD+ <=> Acetyl-CoA + CO2 + NADH + H+ (R00209, EC 1.2.1.104). Catalysed by pyruvate dehydrogenase E1 component subunit alpha: acoA; pyruvate dehydrogenase E1 component subunit beta: acoB; pyruvate dehydrogenase E1 component: aceE; dihydrolipoyl dehydrogenase: lpd3 (OHA_1_03219), lpd (OHA_1_00760); pyruvate dehydrogenase E2 component (dihydrolipoyllysine-residue acetyltransferase): aceF. Alternatively: 2 Reduced ferredoxin + Acetyl-CoA + CO2 + 2 H+ <=> 2 Oxidized ferredoxin + Pyruvate + CoA (R01196, EC 1.2.7.1). Catalysed by pyruvate ferredoxin oxidoreductase alpha subunit: porA (OHA_1_03390); pyruvate ferredoxin oxidoreductase beta subunit: porB (OHA_1_03391); pyruvate ferredoxin oxidoreductase gamma subunit: padE (OHA_1_03389).
4) Enzyme N6-(dihydrolipoyl)lysine <=> Enzyme N6-(lipoyl)lysine. Enzyme N6-(dihydrolipoyl)lysine + NAD+ <=> Enzyme N6-(lipoyl)lysine + NADH + H+ (R07618, EC 1.8.1.4). Catalysed by dihydrolipoyl dehydrogenase: lpd3, lpd.

Further reactions
- alpha-D-Glucose <=> beta-D-Glucose (R01602, EC 5.1.3.3). Catalysed by aldose 1-epimerase: mro (OHA_1_02905).
- beta-D-Glucose => beta-D-Glucose 6-phosphate. ATP + beta-D-Glucose <=> ADP + beta-D-Glucose 6-phosphate (R01600, EC 2.7.1.2). Catalysed by glucokinase: glk; glucokinase: glkA_2.
- alpha-D-Glucose 6-phosphate <=> beta-D-Glucose 6-phosphate (R02739, EC 5.3.1.9). Catalysed by glucose-6-phosphate isomerase: pgi.
- alpha-D-Glucose 6-phosphate <=> beta-D-Fructose 6-phosphate (R02740, EC 5.3.1.9). Catalysed by glucose-6-phosphate isomerase: pgi.
- Pyruvate <=> Phosphoenolpyruvate. ATP + Pyruvate + Orthophosphate <=> AMP + Phosphoenolpyruvate + Diphosphate (R00206, EC 2.7.9.1). Catalysed by pyruvate, orthophosphate dikinase: ppsA (OHA_1_00601).
- Acetate => Acetyl-CoA. ATP + Acetate + CoA <=> AMP + Diphosphate + Acetyl-CoA (R00235, EC 6.2.1.1). Catalysed by acetyl-CoA synthetase: acs (OHA_1_03016), acsA_2 (OHA_1_02774).
- Acetaldehyde <=> Acetate. Acetaldehyde + NAD+ + H2O <=> Acetate + NADH + H+ (R00710, EC 1.2.1.3). Catalysed by aldehyde dehydrogenase (NAD+): ald_3 (OHA_1_02406), ald_1 (OHA_1_01092).
- Acetaldehyde <=> Acetate. Acetaldehyde + NADP+ + H2O <=> Acetate + NADPH + H+ (R00711, EC 1.2.1.-). Catalysed by aldehyde dehydrogenase: putA (OHA_1_00141).
- Ethanol <=> Acetaldehyde. Ethanol + NAD+ <=> Acetaldehyde + NADH + H+ (R00754, EC 1.1.1.1). Catalysed by alcohol dehydrogenase, propanol-preferring: adhC (OHA_1_03357).
- D-Glucose 1-phosphate => alpha-D-Glucose. D-Glucose 1-phosphate + H2O <=> alpha-D-Glucose + Orthophosphate (R00947, EC 3.1.3.10). Catalysed by glucose-1-phosphatase: yihX (OHA_1_01843).
- D-Glucose 1-phosphate <=> alpha-D-Glucose 6-phosphate (R00959, EC 5.4.2.2). Catalysed by phosphoglucomutase: pgm (OHA_1_00903); phosphomannomutase / phosphoglucomutase: algC (OHA_1_01727).
- Ethanol <=> Acetaldehyde. Ethanol + 2 Ferricytochrome cL <=> Acetaldehyde + 2 Ferrocytochrome cL + 2 H+ (R09127, EC 1.1.2.7). Catalysed by methanol dehydrogenase (cytochrome c) subunit 1: mxaF (OHA_1_04073); methanol dehydrogenase (cytochrome c) subunit 2: mxaI (OHA_1_04076).

Compounds on the reference map, across all species
Pyruvate; Acetyl-CoA; D-Glucose; Acetate; Oxaloacetate; Thiamin diphosphate; Phosphoenolpyruvate; Acetaldehyde; D-Fructose 6-phosphate; D-Glucose 1-phosphate; Glycerone phosphate; D-Glyceraldehyde 3-phosphate; (S)-Lactate; 3-Phospho-D-glycerate; beta-D-Glucose; 3-Phospho-D-glyceroyl phosphate; alpha-D-Glucose; D-Fructose 1,6-bisphosphate; Ethanol; 2-Phospho-D-glycerate; alpha-D-Glucose 6-phosphate; 2,3-Bisphospho-D-glycerate; beta-D-Glucose 6-phosphate; Salicin; 2-(alpha-Hydroxyethyl)thiamine diphosphate; Arbutin; Arbutin 6-phosphate; Salicin 6-phosphate; Enzyme N6-(lipoyl)lysine; Enzyme N6-(dihydrolipoyl)lysine; [Dihydrolipoyllysine-residue acetyltransferase] S-acetyldihydrolipoyllysine

Modules complete in this genome
- Glycolysis, core module involving three-carbon compounds (M00002)
- Gluconeogenesis, oxaloacetate => fructose-6P (M00003)
- Glycolysis (Embden-Meyerhof pathway), glucose => pyruvate (M00001)
- Pyruvate oxidation, pyruvate => acetyl-CoA (M00307)

Related pathways
- Citrate cycle (TCA cycle); Pentose phosphate pathway; Starch and sucrose metabolism; Pyruvate metabolism; Propanoate metabolism; Carbon fixation by Calvin cycle
